Streptomycin biosynthesis - Gallibacterium salpingitidis
KEGG pathway gss00521
Organism: Gallibacterium salpingitidis (Prokaryotes > Bacteria > other Gammaproteobacteria > Gallibacterium)
Derived from the reference map by orthology, which does not show that the pathway is active here.
Class: Metabolism > Biosynthesis of other secondary metabolites

[Reactions]
  dTDP-glucose => dTDP-4-oxo-6-deoxy-D-glucose. dTDP-glucose <=> dTDP-4-oxo-6-deoxy-D-glucose + H2O (R06513, EC 4.2.1.46). Catalysed by dTDP-glucose 4,6-dehydratase: rfbB (NYR30_04030).
  1D-myo-Inositol 3-phosphate => myo-Inositol. 1D-myo-Inositol 3-phosphate + H2O <=> myo-Inositol + Orthophosphate (R01187, EC 3.1.3.25). Catalysed by myo-inositol-1(or 4)-monophosphatase: NYR30_02945, suhB (NYR30_09925).
  myo-Inositol => 2,4,6/3,5-Pentahydroxycyclohexanone. myo-Inositol + NAD+ <=> 2,4,6/3,5-Pentahydroxycyclohexanone + NADH + H+ (R01183, EC 1.1.1.18). Catalysed by myo-inositol 2-dehydrogenase / D-chiro-inositol 1-dehydrogenase: iolG (NYR30_10165).
